AGORA2 Butyrivibrio fibrisolvens 16 4: Reactions with no subsystem
Organism: Butyrivibrio fibrisolvens 16 4
6 reactions and 16 genes.

1. ATP synthase (four protons for one ATP) (ATPS4), EC 3.6.3.14
   ADP [cytosol] + 4 H+ [extracellular space] + phosphate [cytosol] => ATP [cytosol] + H2O [cytosol] + 3 H+ [cytosol]
   Genes: (657324.3.peg.2703 and 657324.3.peg.2704 and 657324.3.peg.2705 and 657324.3.peg.2706 and 657324.3.peg.2707 and 657324.3.peg.2708 and 657324.3.peg.2709 and 657324.3.peg.2710) or (657324.3.peg.662 and 657324.3.peg.663 and 657324.3.peg.664 and 657324.3.peg.665 and 657324.3.peg.666 and 657324.3.peg.667 and 657324.3.peg.668)
   MetaNetX MNXR81785

2. hydrogen:ferredoxin oxidoreductase (HYD4), EC 1.12.7.2
   Reduced ferredoxin => Oxidized ferredoxin + Hydrogen  (cytosol)

3. NADH dehydrogenase (menaquinone-8 & 0 protons) (NADH10), EC 1.6.5.3
   H+ + Menaquinone 8 + NADH => Menaquinol 8 + NAD+  (cytosol)
   Genes: 657324.3.peg.1088
   MetaNetX MNXR83428

4. NADH dehydrogenase (ubiquinone-8 ) (NADH5), EC 1.6.5.3
   H+ + NADH + Ubiquinone-8 => NAD+ + Ubiquinol-8  (cytosol)
   Genes: 657324.3.peg.1088
   MetaNetX MNXR83430

5. NADH dehydrogenase (demethylmenaquinone-8 & 0 protons) (NADH9), EC 1.6.5.3
   2-Demethylmenaquinone 8 + H+ + NADH => 2-Demethylmenaquinol 8 + NAD+  (cytosol)
   Genes: 657324.3.peg.1088
   MetaNetX MNXR26765

6. biomass525
   0.0078094 acyl carrier protein + 0.092476 Peptidoglycan polymer (n subunits) + 0.50006 L-alanine + 0.0078094 S-Adenosyl-L-methionine + 0.28827 L-arginine + 0.23468 L-asparagine + 0.23468 L-aspartate + 40.1701 ATP + 0.0078094 calcium(2+) + 0.0078094 Chloride + 0.0078094 CoA + 0.0078094 Co2+ + 0.12988 CTP + 0.0078094 Cu2+ + 0.08898 L-cysteine + 0.011747 dATP + 0.011747 dCTP + 0.011747 dGTP + DNA replication + 0.011747 dTTP + 0.0078094 FAD + 0.0078094 Fe2+ + 0.0078094 Fe3+ + 0.25601 L-glutamine + 0.25601 L-glutamate + 0.5958 Glycine + 0.001806 glycerol teichoic acid (n=45), linked, unsubstituted + 0.001806 glycerol teichoic acid (n=45), linked, D-ala substituted + 0.001806 glycerol teichoic acid (n=45), linked, glucose substituted + 0.2091 GTP + 34.7965 H2O + 0.092623 L-histidine + 0.28255 L-isoleucine + 0.0078094 potassium + 0.43866 L-leucine + 0.33355 L-lysine + 0.14934 L-methionine + 0.0078094 magnesium + 0.0078094 Mn2+ + 0.0078094 NAD+ + 0.0078094 NADP+ + 0.18056 L-phenylalanine + 0.21543 L-proline + Protein biosynthesis + 0.0078094 Pyridoxal 5-phosphate + 0.0078094 Riboflavin + RNA transcription + 0.2097 L-serine + 0.0078094 sulfate + 0.001885 minor teichoic acid (acetylgalactosamine glucose phosphate, n=30) + 0.24665 L-threonine + 0.055157 L-tryptophan + 0.13425 L-tyrosine + 0.092476 Undecaprenyl diphosphate + 0.001806 UDP-D-glucuronate + 0.14027 UTP + 0.4116 L-valine + 0.0078094 Zinc => 0.092476 Peptidoglycan polymer (n-1 subunits) + 40 ADP + 0.0078094 apoprotein + Produced biomass + 40 H+ + 39.9922 phosphate + 0.6024 Diphosphate  (cytosol)